Pathway: Chloroalkane and chloroalkene degradation - Ralstonia insidiosa
KEGG pathway rin00625
Organism: Ralstonia insidiosa (Prokaryotes > Bacteria > Betaproteobacteria > Ralstonia)
Projected from a reference pathway through KEGG orthologs, so not all of it need apply to this organism.
Class: Metabolism > Xenobiotics biodegradation and metabolism

Reactions:
  2-Chloroethanol => Chloroacetaldehyde. 2-Chloroethanol + 2 Ferricytochrome c <=> Chloroacetaldehyde + 2 Ferrocytochrome c + 2 H+ (R05285, EC 1.1.2.8). Catalysed by alcohol dehydrogenase (cytochrome c): ACS15_4560.
  Chloroacetaldehyde => Chloroacetic acid. Chloroacetaldehyde + NAD+ + H2O <=> Chloroacetic acid + NADH + H+ (R05286, EC 1.2.1.3). Catalysed by aldehyde dehydrogenase (NAD+): ACS15_1782, ACS15_2593.
  Chloroacetic acid => Glycolate. Chloroacetic acid + H2O <=> Glycolate + Hydrochloric acid (R05287, EC 3.8.1.2, 3.8.1.3). Catalysed by 2-haloacid dehalogenase: ACS15_1996, ACS15_2571; haloacetate dehalogenase: ACS15_0162.
  trans-3-Chloro-2-propene-1-ol => trans-3-Chloroallyl aldehyde. trans-3-Chloro-2-propene-1-ol + NAD+ <=> trans-3-Chloroallyl aldehyde + NADH + H+ (R05233, EC 1.1.1.1). Catalysed by S-(hydroxymethyl)glutathione dehydrogenase / alcohol dehydrogenase: ACS15_0649; alcohol dehydrogenase, propanol-preferring: ACS15_4597.
  trans-3-Chloroallyl aldehyde => trans-3-Chloroacrylic acid. trans-3-Chloroallyl aldehyde + H2O <=> trans-3-Chloroacrylic acid + 2 H+ (R05237, EC 1.2.1.3). Catalysed by aldehyde dehydrogenase (NAD+): ACS15_1782, ACS15_2593.
  cis-3-Chloro-2-propene-1-ol => cis-3-Chloroallyl aldehyde. cis-3-Chloro-2-propene-1-ol + NAD+ <=> cis-3-Chloroallyl aldehyde + NADH + H+ (R05234, EC 1.1.1.1). Catalysed by S-(hydroxymethyl)glutathione dehydrogenase / alcohol dehydrogenase: ACS15_0649; alcohol dehydrogenase, propanol-preferring: ACS15_4597.
  cis-3-Chloroallyl aldehyde => cis-3-Chloroacrylic acid. cis-3-Chloroallyl aldehyde + H2O <=> cis-3-Chloroacrylic acid + 2 H+ (R05238, EC 1.2.1.3). Catalysed by aldehyde dehydrogenase (NAD+): ACS15_1782, ACS15_2593.
